Nutrient uptake > phosphorus assimilation > phosphate signalling > transcription factor (PHR1)
Saccharum spontaneum, MapMan bin assignment (PLAZA 5.0)

Identifier: 25.3.1.1
Parent bin: Nutrient uptake > phosphorus assimilation > phosphate signalling

Genes assigned to this bin (7):
- Sspon.02G0019770-4D
- Sspon.01G0008780-2P
- Sspon.02G0019770-1A
- Sspon.01G0008780-2B
- Sspon.01G0008780-1A
- Sspon.01G0008780-3D
- Sspon.02G0019770-2B
